Protein modification > phosphorylation > AGC protein kinase superfamily > protein kinase (AGC-VI/PKA)
Davidia involucrata, MapMan bin assignment (PLAZA 5.0)

Identifier: 18.4.6.3
Parent bin: Protein modification > phosphorylation > AGC protein kinase superfamily

Genes assigned to this bin (4):
- Dinv21862
- Dinv07988
- Dinv34503
- Dinv16965
